Fatty acid degradation - Castellaniella defragrans
KEGG pathway cdn00071
Organism: Castellaniella defragrans (Prokaryotes > Bacteria > Betaproteobacteria > Castellaniella)
The steps and any description are KEGG's general ones. This genome's genes are matched to them by orthology.
Class: Metabolism > Lipid metabolism

beta-Oxidation (module M00087, complete in this genome)
(1) Palmitoyl-CoA => trans-Hexadec-2-enoyl-CoA. Palmitoyl-CoA + FAD <=> trans-Hexadec-2-enoyl-CoA + FADH2 (R01279, EC 1.3.8.7, 1.3.8.8, 1.3.99.-). Catalysed by acyl-CoA dehydrogenase: BN940_14066, BN940_14186; long-chain-acyl-CoA dehydrogenase: BN940_14046; acyl-CoA dehydrogenase: BN940_00536.
(2) trans-Hexadec-2-enoyl-CoA <=> (S)-3-Hydroxyhexadecanoyl-CoA. (S)-3-Hydroxyhexadecanoyl-CoA <=> trans-Hexadec-2-enoyl-CoA + H2O (R04738, EC 4.2.1.17). Catalysed by enoyl-CoA hydratase: BN940_17451; 3-hydroxyacyl-CoA dehydrogenase / enoyl-CoA hydratase / 3-hydroxybutyryl-CoA epimerase: BN940_00546, BN940_14026.
(3) (S)-3-Hydroxyhexadecanoyl-CoA <=> 3-Oxopalmitoyl-CoA. (S)-3-Hydroxyhexadecanoyl-CoA + NAD+ <=> 3-Oxopalmitoyl-CoA + NADH + H+ (R04737, EC 1.1.1.35). Catalysed by 3-hydroxyacyl-CoA dehydrogenase / enoyl-CoA hydratase / 3-hydroxybutyryl-CoA epimerase: BN940_00546, BN940_14026; 3-hydroxyacyl-CoA dehydrogenase: BN940_00196, BN940_15376.
(4) 3-Oxopalmitoyl-CoA <=> Tetradecanoyl-CoA + Acetyl-CoA. Tetradecanoyl-CoA + Acetyl-CoA <=> CoA + 3-Oxopalmitoyl-CoA (R03991, EC 2.3.1.16). Catalysed by acetyl-CoA acyltransferase: BN940_00191.
(5) Tetradecanoyl-CoA => trans-Tetradec-2-enoyl-CoA. Tetradecanoyl-CoA + FAD <=> trans-Tetradec-2-enoyl-CoA + FADH2 (R03990, EC 1.3.8.7, 1.3.8.8, 1.3.99.-). Catalysed by acyl-CoA dehydrogenase: BN940_14066, BN940_14186; long-chain-acyl-CoA dehydrogenase: BN940_14046; acyl-CoA dehydrogenase: BN940_00536.
(6) trans-Tetradec-2-enoyl-CoA <=> (S)-3-Hydroxytetradecanoyl-CoA. (S)-3-Hydroxytetradecanoyl-CoA <=> trans-Tetradec-2-enoyl-CoA + H2O (R04740, EC 4.2.1.17). Catalysed by enoyl-CoA hydratase: BN940_17451; 3-hydroxyacyl-CoA dehydrogenase / enoyl-CoA hydratase / 3-hydroxybutyryl-CoA epimerase: BN940_00546, BN940_14026.
(7) (S)-3-Hydroxytetradecanoyl-CoA <=> 3-Oxotetradecanoyl-CoA. (S)-3-Hydroxytetradecanoyl-CoA + NAD+ <=> 3-Oxotetradecanoyl-CoA + NADH (R04739, EC 1.1.1.35). Catalysed by 3-hydroxyacyl-CoA dehydrogenase / enoyl-CoA hydratase / 3-hydroxybutyryl-CoA epimerase: BN940_00546, BN940_14026; 3-hydroxyacyl-CoA dehydrogenase: BN940_00196, BN940_15376.
(8) 3-Oxotetradecanoyl-CoA <=> Lauroyl-CoA + Acetyl-CoA. Lauroyl-CoA + Acetyl-CoA <=> CoA + 3-Oxotetradecanoyl-CoA (R03858, EC 2.3.1.16). Catalysed by acetyl-CoA acyltransferase: BN940_00191.
(9) Lauroyl-CoA => 2-trans-Dodecenoyl-CoA. Lauroyl-CoA + FAD <=> 2-trans-Dodecenoyl-CoA + FADH2 (R03857, EC 1.3.8.7, 1.3.8.8, 1.3.99.-). Catalysed by acyl-CoA dehydrogenase: BN940_14066, BN940_14186; long-chain-acyl-CoA dehydrogenase: BN940_14046; acyl-CoA dehydrogenase: BN940_00536.
(10) 2-trans-Dodecenoyl-CoA <=> (S)-3-Hydroxydodecanoyl-CoA. (S)-3-Hydroxydodecanoyl-CoA <=> 2-trans-Dodecenoyl-CoA + H2O (R04170, EC 4.2.1.17). Catalysed by enoyl-CoA hydratase: BN940_17451; 3-hydroxyacyl-CoA dehydrogenase / enoyl-CoA hydratase / 3-hydroxybutyryl-CoA epimerase: BN940_00546, BN940_14026.
(11) (S)-3-Hydroxydodecanoyl-CoA <=> 3-Oxododecanoyl-CoA. (S)-3-Hydroxydodecanoyl-CoA + NAD+ <=> 3-Oxododecanoyl-CoA + NADH + H+ (R04741, EC 1.1.1.35). Catalysed by 3-hydroxyacyl-CoA dehydrogenase / enoyl-CoA hydratase / 3-hydroxybutyryl-CoA epimerase: BN940_00546, BN940_14026; 3-hydroxyacyl-CoA dehydrogenase: BN940_00196, BN940_15376.
(12) 3-Oxododecanoyl-CoA <=> Decanoyl-CoA + Acetyl-CoA. Decanoyl-CoA + Acetyl-CoA <=> CoA + 3-Oxododecanoyl-CoA (R04742, EC 2.3.1.16). Catalysed by acetyl-CoA acyltransferase: BN940_00191.
(13) Decanoyl-CoA => trans-Dec-2-enoyl-CoA. Decanoyl-CoA + FAD <=> trans-Dec-2-enoyl-CoA + FADH2 (R04754, EC 1.3.8.7, 1.3.8.8, 1.3.99.-). Catalysed by acyl-CoA dehydrogenase: BN940_14066, BN940_14186; long-chain-acyl-CoA dehydrogenase: BN940_14046; acyl-CoA dehydrogenase: BN940_00536.
(14) trans-Dec-2-enoyl-CoA <=> (S)-Hydroxydecanoyl-CoA. (S)-Hydroxydecanoyl-CoA <=> trans-Dec-2-enoyl-CoA + H2O (R04744, EC 4.2.1.17). Catalysed by enoyl-CoA hydratase: BN940_17451; 3-hydroxyacyl-CoA dehydrogenase / enoyl-CoA hydratase / 3-hydroxybutyryl-CoA epimerase: BN940_00546, BN940_14026.
(15) (S)-Hydroxydecanoyl-CoA <=> 3-Oxodecanoyl-CoA. (S)-Hydroxydecanoyl-CoA + NAD+ <=> 3-Oxodecanoyl-CoA + NADH + H+ (R04743, EC 1.1.1.35). Catalysed by 3-hydroxyacyl-CoA dehydrogenase: BN940_00196, BN940_15376.
(16) 3-Oxodecanoyl-CoA <=> Octanoyl-CoA + Acetyl-CoA. Octanoyl-CoA + Acetyl-CoA <=> CoA + 3-Oxodecanoyl-CoA (R03778, EC 2.3.1.16). Catalysed by acetyl-CoA acyltransferase: BN940_00191.
(17) Octanoyl-CoA => trans-Oct-2-enoyl-CoA. Octanoyl-CoA + FAD <=> trans-Oct-2-enoyl-CoA + FADH2 (R03777, EC 1.3.8.7, 1.3.8.8, 1.3.99.-). Catalysed by acyl-CoA dehydrogenase: BN940_14066, BN940_14186; long-chain-acyl-CoA dehydrogenase: BN940_14046; acyl-CoA dehydrogenase: BN940_00536.
(18) trans-Oct-2-enoyl-CoA <=> (S)-3-Hydroxyoctanoyl-CoA. (S)-3-Hydroxyoctanoyl-CoA <=> trans-Oct-2-enoyl-CoA + H2O (R04746, EC 4.2.1.17). Catalysed by enoyl-CoA hydratase: BN940_17451; 3-hydroxyacyl-CoA dehydrogenase / enoyl-CoA hydratase / 3-hydroxybutyryl-CoA epimerase: BN940_00546, BN940_14026.
(19) (S)-3-Hydroxyoctanoyl-CoA <=> 3-Oxooctanoyl-CoA. (S)-3-Hydroxyoctanoyl-CoA + NAD+ <=> 3-Oxooctanoyl-CoA + NADH + H+ (R04745, EC 1.1.1.35). Catalysed by 3-hydroxyacyl-CoA dehydrogenase / enoyl-CoA hydratase / 3-hydroxybutyryl-CoA epimerase: BN940_00546, BN940_14026; 3-hydroxyacyl-CoA dehydrogenase: BN940_00196, BN940_15376.
(20) 3-Oxooctanoyl-CoA <=> Hexanoyl-CoA + Acetyl-CoA. Hexanoyl-CoA + Acetyl-CoA <=> CoA + 3-Oxooctanoyl-CoA (R04747, EC 2.3.1.16). Catalysed by acetyl-CoA acyltransferase: BN940_00191.
(21) Hexanoyl-CoA => trans-Hex-2-enoyl-CoA. Hexanoyl-CoA + FAD <=> trans-Hex-2-enoyl-CoA + FADH2 (R04751, EC 1.3.8.7, 1.3.8.8, 1.3.99.-). Catalysed by acyl-CoA dehydrogenase: BN940_14066, BN940_14186; long-chain-acyl-CoA dehydrogenase: BN940_14046; acyl-CoA dehydrogenase: BN940_00536.
(22) trans-Hex-2-enoyl-CoA <=> (S)-Hydroxyhexanoyl-CoA. (S)-Hydroxyhexanoyl-CoA <=> trans-Hex-2-enoyl-CoA + H2O (R04749, EC 4.2.1.17). Catalysed by enoyl-CoA hydratase: BN940_17451; 3-hydroxyacyl-CoA dehydrogenase / enoyl-CoA hydratase / 3-hydroxybutyryl-CoA epimerase: BN940_00546, BN940_14026.
(23) (S)-Hydroxyhexanoyl-CoA <=> 3-Oxohexanoyl-CoA. (S)-Hydroxyhexanoyl-CoA + NAD+ <=> 3-Oxohexanoyl-CoA + NADH + H+ (R04748, EC 1.1.1.35). Catalysed by 3-hydroxyacyl-CoA dehydrogenase / enoyl-CoA hydratase / 3-hydroxybutyryl-CoA epimerase: BN940_00546, BN940_14026; 3-hydroxyacyl-CoA dehydrogenase: BN940_00196, BN940_15376.
(24) 3-Oxohexanoyl-CoA <=> Butanoyl-CoA + Acetyl-CoA. Acetyl-CoA + Butanoyl-CoA <=> CoA + 3-Oxohexanoyl-CoA (R01177, EC 2.3.1.16, 2.3.1.9). Catalysed by acetyl-CoA C-acetyltransferase: BN940_00541, BN940_01506, BN940_08896, BN940_14231, BN940_14271; acetyl-CoA acyltransferase: BN940_00191.
(25) Butanoyl-CoA => Crotonoyl-CoA. Butanoyl-CoA + FAD <=> FADH2 + Crotonoyl-CoA (R01175, EC 1.3.8.7, 1.3.99.-). Catalysed by acyl-CoA dehydrogenase: BN940_14066, BN940_14186; acyl-CoA dehydrogenase: BN940_00536.
(26) Crotonoyl-CoA <=> (S)-3-Hydroxybutanoyl-CoA. (S)-3-Hydroxybutanoyl-CoA <=> Crotonoyl-CoA + H2O (R03026, EC 4.2.1.17). Catalysed by enoyl-CoA hydratase: BN940_17451; 3-hydroxyacyl-CoA dehydrogenase / enoyl-CoA hydratase / 3-hydroxybutyryl-CoA epimerase: BN940_00546, BN940_14026.
(27) (S)-3-Hydroxybutanoyl-CoA <=> Acetoacetyl-CoA. (S)-3-Hydroxybutanoyl-CoA + NAD+ <=> Acetoacetyl-CoA + NADH + H+ (R01975, EC 1.1.1.35). Catalysed by 3-hydroxyacyl-CoA dehydrogenase / enoyl-CoA hydratase / 3-hydroxybutyryl-CoA epimerase: BN940_00546, BN940_14026; 3-hydroxyacyl-CoA dehydrogenase: BN940_00196, BN940_15376.
(28) Acetoacetyl-CoA <=> Acetyl-CoA. 2 Acetyl-CoA <=> CoA + Acetoacetyl-CoA (R00238, EC 2.3.1.16, 2.3.1.9). Catalysed by acetyl-CoA C-acetyltransferase: BN940_00541, BN940_01506, BN940_08896, BN940_14231, BN940_14271; acetyl-CoA acyltransferase: BN940_00191.

Further reactions
  Hexadecanoic acid <=> Palmitoyl-CoA. ATP + Hexadecanoic acid + CoA <=> AMP + Palmitoyl-CoA + Diphosphate (R01280, EC 6.2.1.3). Catalysed by long-chain-fatty-acid---CoA ligase: BN940_00571, BN940_03141, BN940_05616.
  (S)-3-Hydroxybutanoyl-CoA <=> (R)-3-Hydroxybutanoyl-CoA (R03276, EC 5.1.2.3). Catalysed by 3-hydroxyacyl-CoA dehydrogenase / enoyl-CoA hydratase / 3-hydroxybutyryl-CoA epimerase: BN940_00546, BN940_14026.
  Glutaryl-CoA => Crotonoyl-CoA. Glutaryl-CoA + FAD <=> FADH2 + Crotonoyl-CoA + CO2 (R02487, EC 1.3.8.6). Catalysed by glutaryl-CoA dehydrogenase: BN940_12951.
  Primary alcohol <=> Aldehyde. Primary alcohol + NAD+ <=> Aldehyde + NADH + H+ (R00623, EC 1.1.1.1). Catalysed by S-(hydroxymethyl)glutathione dehydrogenase / alcohol dehydrogenase: BN940_16106; alcohol dehydrogenase, propanol-preferring: BN940_08446, BN940_10261.
  Aldehyde <=> Fatty acid. Aldehyde + NAD+ + H2O <=> Fatty acid + NADH + H+ (R00631, EC 1.2.1.3). Catalysed by aldehyde dehydrogenase (NAD+): BN940_01341.
  Oxidized rubredoxin => Reduced rubredoxin. 2 Reduced rubredoxin + NAD+ + H+ <=> 2 Oxidized rubredoxin + NADH (R02000, EC 1.18.1.3). Catalysed by 3-phenylpropionate/trans-cinnamate dioxygenase ferredoxin reductase component: BN940_14201.

Modules complete in this genome
  beta-Oxidation, acyl-CoA synthesis (M00086)
  beta-Oxidation (M00087)
